EMBL GEMs Pseudooceanicola atlanticus 22II s11g: Aromatic Acid Breakdown
Organism: Pseudooceanicola atlanticus 22II s11g
3 reactions and 4 genes.
The model file names no subsystems; reactions are grouped by the subsystem or pathway that their identifiers have in BiGG, VMH, KEGG or MetaCyc, so a group may be only a fragment of its pathway.

1. HPA permease (3HOXPACt2pp)
   H+ [periplasm] + 3 Hydroxyphenylacetic acid [periplasm] => H+ [cytosol] + 3 Hydroxyphenylacetic acid [cytosol]
   Genes: phnF

2. HPA monooxygenase (3HPAOX), EC 1.14.14.9
   H+ + NADH + O2 + 3 Hydroxyphenylacetic acid => H2O + NAD+ + 3-4-Dihydroxyphenylacetate  (cytosol)
   Genes: WP_043754006.1 and WP_043754012.1

3. Phenylacetic acid transport via outer membrane porin (PACt1)
   Phenylacetic acid [extracellular space] <=> Phenylacetic acid [periplasm]
   Genes: HF937_RS04460

Genes: phnF, WP_043754006.1, WP_043754012.1, HF937_RS04460